# Propanoate metabolism - Geobacter pickeringii
KEGG pathway gpi00640
Organism: Geobacter pickeringii (Prokaryotes > Bacteria > Thermodesulfobacteriota > Geobacter)
The steps and any description are KEGG's general ones. This genome's genes are matched to them by orthology.
Class: Metabolism > Carbohydrate metabolism

## Propanoyl-CoA metabolism, propanoyl-CoA => succinyl-CoA (module M00741, partly present)
Step 1: Propanoyl-CoA => (S)-Methylmalonyl-CoA. Reaction R01859. No gene is listed for this step.
Step 2: (S)-Methylmalonyl-CoA <=> (R)-Methylmalonyl-CoA. (R)-Methylmalonyl-CoA <=> (S)-Methylmalonyl-CoA (R02765, EC 5.1.99.1). Catalysed by methylmalonyl-CoA/ethylmalonyl-CoA epimerase: GPICK_14935.
Step 3: (R)-Methylmalonyl-CoA <=> Succinyl-CoA (R00833, EC 5.4.99.2). Catalysed by methylmalonyl-CoA mutase, N-terminal domain: GPICK_14930; methylmalonyl-CoA mutase, C-terminal domain: GPICK_07805.

## Further reactions
- Propanoyl-CoA <=> Propenoyl-CoA. Electron-transferring flavoprotein + Propanoyl-CoA <=> Reduced electron-transferring flavoprotein + Propenoyl-CoA (R04432, EC 1.3.8.1). Catalysed by butyryl-CoA dehydrogenase: GPICK_16145.
- (Z)-But-2-ene-1,2,3-tricarboxylate <=> (2S,3R)-3-Hydroxybutane-1,2,3-tricarboxylate. (2S,3R)-3-Hydroxybutane-1,2,3-tricarboxylate <=> (Z)-But-2-ene-1,2,3-tricarboxylate + H2O (R04425, EC 4.2.1.99). Catalysed by aconitate hydratase 2 / 2-methylisocitrate dehydratase: GPICK_07405; aconitate hydratase A / 2-methylisocitrate dehydratase: GPICK_11525.
- Propanoyl phosphate <=> Propanoyl-CoA. Propanoyl-CoA + Orthophosphate <=> Propanoyl phosphate + CoA (R00921, EC 2.3.1.8). Catalysed by phosphate acetyltransferase: GPICK_04505.
- Enzyme N6-(dihydrolipoyl)lysine => Enzyme N6-(lipoyl)lysine. Enzyme N6-(dihydrolipoyl)lysine + NAD+ <=> Enzyme N6-(lipoyl)lysine + NADH + H+ (R07618, EC 1.8.1.4). Catalysed by dihydrolipoyl dehydrogenase: GPICK_10090, GPICK_11530.
- Propanoate <=> Propanoyl phosphate. ATP + Propanoate <=> ADP + Propanoyl phosphate (R01353, EC 2.7.2.1). Catalysed by acetate kinase: GPICK_00460, GPICK_04500.
- Propenoyl-CoA => Propanoyl-CoA. Propanoyl-CoA + NADP+ <=> Propenoyl-CoA + NADPH + H+ (R00919, EC 1.3.1.-). Catalysed by acrylyl-CoA reductase (NADPH): GPICK_04215, GPICK_13990.
- beta-Alanine <=> 3-Oxopropanoate. beta-Alanine + 2-Oxoglutarate <=> 3-Oxopropanoate + L-Glutamate (R00908, EC 2.6.1.19). Catalysed by 4-aminobutyrate aminotransferase: GPICK_08310.
- Acetyl-CoA => Malonyl-CoA. ATP + Acetyl-CoA + HCO3- <=> ADP + Orthophosphate + Malonyl-CoA (R00742, EC 6.4.1.2). Catalysed by acetyl-CoA carboxylase, biotin carboxylase subunit: GPICK_05585; acetyl-CoA carboxylase carboxyl transferase subunit alpha: GPICK_10775; acetyl-CoA carboxylase carboxyl transferase subunit beta: GPICK_11755; acetyl-CoA carboxylase biotin carboxyl carrier protein: GPICK_05580.
- Succinate <=> Succinyl-CoA. ATP + Succinate + CoA <=> ADP + Orthophosphate + Succinyl-CoA (R00405, EC 6.2.1.5). Catalysed by succinyl-CoA synthetase alpha subunit: GPICK_05080, GPICK_09350; succinyl-CoA synthetase beta subunit: sucC (GPICK_05075), sucC (GPICK_09355).
- Glycerone phosphate => Methylglyoxal. Glycerone phosphate <=> Methylglyoxal + Orthophosphate (R01016, EC 4.2.3.3). Catalysed by methylglyoxal synthase: GPICK_06825.
